Organism: Saccharum spontaneum
Source: MapMan bin assignment (PLAZA 5.0)

Genes assigned to this bin (11):
Sspon.02G0037170-1B, Sspon.02G0037170-2C, Sspon.03G0024910-1A, Sspon.03G0024910-1P, Sspon.03G0024910-2C, Sspon.04G0013870-1A, Sspon.04G0013870-2C, Sspon.04G0015180-1A, Sspon.04G0015180-1P, Sspon.04G0015180-2B, Sspon.04G0015180-3C

MapMan bin: RNA processing > ribonuclease activities > endoribonuclease (RNase Z)
Identifier: 16.6.1
Parent bin: RNA processing > ribonuclease activities
